Organism: Bifidobacterium aemilianum. Proteins placed by automatic annotation (unreviewed entries).

Member: glucose-1-phosphate adenylyltransferase (EC 2.7.7.27). Genes: glgC (CRD60_00100, A0A366KAF0)
  alpha-D-glucose 1-phosphate + ATP + H(+) = ADP-alpha-D-glucose + diphosphate [RHEA:12120]

Pathway: glycogen biosynthesis (glycan biosynthesis) in Bifidobacterium aemilianum.
